Organism: Zostera marina
Source: MapMan bin assignment (PLAZA 5.0)

Genes assigned to this bin (1):
- Zosma05g23190

MapMan bin: RNA biosynthesis > organelle machinery > RNA polymerase activities > plastid-encoded RNA polymerase (PEP) complex > essential co-factor components > component PAP4/FSD3
Identifier: 15.6.1.2.2.4
Parent bin: RNA biosynthesis > organelle machinery > RNA polymerase activities > plastid-encoded RNA polymerase (PEP) complex > essential co-factor components
